Organism: Oikopleura dioica. Proteins placed by automatic annotation (unreviewed entries).

Member: protein xylosyltransferase (EC 2.4.2.26). Genes: GSOID_T00008501001 (E4XE97)
  L-seryl-[protein] + UDP-alpha-D-xylose = 3-O-(beta-D-xylosyl)-L-seryl-[protein] + UDP + H(+) [RHEA:50192]

Pathway: chondroitin sulfate biosynthesis (glycan metabolism) in Oikopleura dioica.
